# Glycerophospholipid metabolism - Candidatus Nitrosopumilus sediminis
KEGG pathway nir00564
Organism: Candidatus Nitrosopumilus sediminis (Prokaryotes > Archaea > Nitrososphaerota > Nitrosopumilus)
The steps and any description are KEGG's general ones. This genome's genes are matched to them by orthology.
Class: Metabolism > Lipid metabolism

[Reactions]
  Glycerone phosphate => sn-Glycerol 1-phosphate. sn-Glycerol 1-phosphate + NAD+ <=> Glycerone phosphate + NADH + H+ (R05679, EC 1.1.1.261). Catalysed by glycerol-1-phosphate dehydrogenase [NAD(P)+]: NSED_09205.
  sn-Glycerol 1-phosphate => 3-(O-Geranylgeranyl)-sn-glycerol 1-phosphate. Geranylgeranyl diphosphate + sn-Glycerol 1-phosphate <=> Diphosphate + 3-(O-Geranylgeranyl)-sn-glycerol 1-phosphate (R04158, EC 2.5.1.41). Catalysed by phosphoglycerol geranylgeranyltransferase: NSED_09615.
  2,3-Bis-(O-geranylgeranyl)-sn-glycerol 1-phosphate => 2,3-Bis-(O-phytanyl)-sn-glycerol 1-phosphate. 2,3-Bis-(O-phytanyl)-sn-glycerol 1-phosphate + 8 NAD+ <=> 2,3-Bis-(O-geranylgeranyl)-sn-glycerol 1-phosphate + 8 NADH + 8 H+ (R10325, EC 1.3.1.101). Catalysed by digeranylgeranylglycerophospholipid reductase: NSED_03245.
  2,3-Bis-(O-geranylgeranyl)-sn-glycerol 1-phosphate => 2,3-Bis-(O-phytanyl)-sn-glycerol 1-phosphate. 2,3-Bis-(O-phytanyl)-sn-glycerol 1-phosphate + 8 NADP+ <=> 2,3-Bis-(O-geranylgeranyl)-sn-glycerol 1-phosphate + 8 NADPH + 8 H+ (R10326, EC 1.3.1.101). Catalysed by digeranylgeranylglycerophospholipid reductase: NSED_03245.
  2,3-Bis-(O-geranylgeranyl)-sn-glycerol 1-phosphate => 2,3-Bis-(O-phytanyl)-sn-glycerol 1-phosphate. 2,3-Bis-(O-phytanyl)-sn-glycerol 1-phosphate + Acceptor <=> 2,3-Bis-(O-geranylgeranyl)-sn-glycerol 1-phosphate + Reduced acceptor (R10331, EC 1.3.7.11). Catalysed by digeranylgeranylglycerophospholipid reductase: NSED_03245.
  Glycerone phosphate => sn-Glycerol 1-phosphate. sn-Glycerol 1-phosphate + NADP+ <=> Glycerone phosphate + NADPH + H+ (R05680, EC 1.1.1.261). Catalysed by glycerol-1-phosphate dehydrogenase [NAD(P)+]: NSED_09205.
